# Lipid metabolism > lipid trafficking

Organism: Brassica napus
Source: MapMan bin assignment (PLAZA 5.0)

Lipid metabolism > lipid trafficking > endoplasmic reticulum-plasma membrane lipid transfer (17):
- A03p36050
- A05p39670
- A07p16000
- A08p29510
- A09p58580
- A10p16620
- A10p31930
- A10p33480
- C03p43690
- C05p58710
- C07p23370
- C08p19910
- C08p32650
- C08p41870
- C09p51820
- C09p72640
- C09p74380

Lipid metabolism > lipid trafficking > endoplasmic reticulum-plastid lipid transfer (74):
A06p40840, A09p60910, A03p01970, C07p18890, C06p31170, A02p18150, C03p92200, A09p38390, A02p13190, C08p48920, A06p15920, A09p65080, C07p26900, C02p52190, A08p01040, C03p02330, C06p29870, C09p28240, A07p38860, A03p44290, A07p24060, A06p47370, C06p41160, C06p39030, C06p37410,
C05p53820, A03p44540, C03p54700, C08p44510, C05p26390, A06p08540, A03p37780, A07p12700, A09p60350, C09p71820, C01p36520, C05p44010, A07p27130, A07p27920, C03p45850, C04p26310, A10p31200, A06p42680, C08p43840, A02p33930, C07p37040, C01p43770, C02p44780, C06p15770, C05p18230,
A01p28860, A09p63220, C07p34440, C03p55340, A01p34360, C08p46710, A07p35110, A03p66120, C07p29310, A05p36720, A08p26110, A05p17690, C05p55170, A08p00010, C05p10140, C02p30180, A07p31840, A01p34370, A05p28600, C06p47010, C02p21350, C08p19710, BNapus_Darmor_BZH_scaffold_117p00170, A09p22110

Lipid metabolism > lipid trafficking > fatty acid export protein (FAX) (13):
A05p28330, C04p08990, C04p35100, A05p07510, A06p02870, C06p24380, C06p06010, A03p41780, C05p43820, A09p50200, A04p03220, A07p23330, C08p32680

Lipid metabolism > lipid trafficking > peroxisomal fatty acid transporter (PXA1) (3):
- A08p23300
- C03p78380
- C07p62850

Lipid metabolism > lipid trafficking > fatty acid transporter (ABCA) (11):
A01p27720, A01p27790, A01p27930, A03p47320, A03p47340, A03p47380, A03p47410, A06p19880, C01p32620, C01p35440, C03p71950

Identifier: 5.8
Parent bin: Lipid metabolism
Child terms with annotated genes: Lipid metabolism > lipid trafficking > endoplasmic reticulum-plasma membrane lipid transfer (17); Lipid metabolism > lipid trafficking > endoplasmic reticulum-plastid lipid transfer (74); Lipid metabolism > lipid trafficking > fatty acid export protein (FAX) (13); Lipid metabolism > lipid trafficking > peroxisomal fatty acid transporter (PXA1) (3); Lipid metabolism > lipid trafficking > fatty acid transporter (ABCA) (11)
